Pathway: NOD-like receptor signaling pathway - Indicator indicator (greater honeyguide)
KEGG pathway iin04621
Organism: Indicator indicator (greater honeyguide) (Eukaryotes > Animals > Birds > other Telluraves)
The steps and any description are KEGG's general ones. This genome's genes are matched to them by orthology.
Only part of this genome's gene assignments is listed here.
Class: Organismal Systems > Immune system

Specific families of pattern recognition receptors are responsible for detecting various pathogens and generating innate immune responses. The intracellular NOD-like receptor (NLR) family contains more than 20 members in mammals and plays a pivotal role in the recognition of intracellular ligands. NOD1 and NOD2, two prototypic NLRs, sense the cytosolic presence of the bacterial peptidoglycan fragments that escaped from endosomal compartments, driving the activation of NF-{kappa}B and MAPK, cytokine production and apoptosis. On the other hand, a different set of NLRs induces caspase-1 activation through the assembly of multiprotein complexes called inflammasomes. The activated of caspase-1 regulates maturation of the pro-inflammatory cytokines IL-1B, IL-18 and drives pyroptosis.

Interactions and regulation (reference wiring, genes placed by orthology)
- Key: -> activation, -| inhibition, => induced expression, =| repressed expression, --- binding, -+- dissociation, ..> indirect effect, -/- lost interaction, ... state change.
- SUGT1 -> NOD1
- NOD1 -> ATG16L1; RIPK2
- ATG16L1 --- ATG5
- ATG16L1 -> GABARAPL1 group (GABARAPL1, GABARAPL2, MAP1LC3B, MAP1LC3A)
- ATG5 -> GABARAPL1 group
- RIPK2 -> TAB1/TAB2/TAB3; TRAF3
- TAB1/TAB2/TAB3 --- MAP3K7
- MAP3K7 -> CHUK/IKBKB; MAPK1; MAPK8/MAPK9/MAPK10; MAPK14 group (MAPK14, MAPK13, MAPK12, MAPK11) (phosphorylation)
- CHUK/IKBKB phosphorylates NFKBIA
- NFKBIA -+- NFKB1
- NFKB1 -> 128980144 [IL1B]; IL18; IL6; 128976915 [CCL5]; CAMP
- MAPK1 -> JUN (phosphorylation)
- JUN -> 128980144 [IL1B]; IL18; IL6; 128976915 [CCL5]; CAMP
- MAPK14 group -> JUN (phosphorylation)
- MAPK8/MAPK9/MAPK10 -> JUN (phosphorylation)
- XIAP -> RIPK2 (ubiquitination)
- BIRC2 -> RIPK2 (ubiquitination)
- CARD9 -> RIPK2
- TRAF2/TRAF5/TRAF6 -> RIPK2
- TNFAIP3 -> RIPK2
- PLCB1/PLCB4/PLCB2 -> D-myo-Inositol 1,4,5-trisphosphate
- D-myo-Inositol 1,4,5-trisphosphate -> ITPR1/ITPR2
- ITPR1/ITPR2 -> Calcium cation
- RNASEL -> DHX33
- JAK1 -> STAT1
- NAMPT -> CYBB
- CYBB --- 128973389 [CYBA]
- L-Homocysteine -> CYBB
- NFKBIA -> NFKB1 (dissociation)
- MYD88 -> IRAK4
- IRAK4 --- TRAF6
- RHOA -> PKN2
- TBK1 -> NFKB1

Genes
- RNASEL (128969310): ribonuclease L [K01165]
- CTSB (128968847): cathepsin B [K01363; EC 3.4.22.1]
- BCL2 (128967607): apoptosis regulator Bcl-2 [K02161]
- NFKB1 (128968703): nuclear factor NF-kappa-B p105 subunit [K02580]
- TRAF2 (128976091): TNF receptor-associated factor 2 [K03173; EC 2.3.2.27]
- TRAF3 (128981509): TNF receptor-associated factor 3 [K03174]
- TRAF6 (128981536): TNF receptor-associated factor 6 [K03175; EC 2.3.2.27]
- PANX1 (128971806): pannexin 1 [K03443]
- NAMPT (128980991): nicotinamide phosphoribosyltransferase [K03462; EC 2.4.2.12]
- TXN2 (128971238): thioredoxin [K03671]
- 128979180: thioredoxin [K03671]
- MAPK1 (128975794): mitogen-activated protein kinase 1/3 [K04371; EC 2.7.11.24]
- 128967033: caspase 8 [K04398; EC 3.4.22.61]
- TAB1 (128971028): TAK1-binding protein 1 [K04403]
- TAB2 (128979968): TAK1-binding protein 2 [K04404]
- MAP3K7 (128980677): mitogen-activated protein kinase kinase kinase 7 [K04427; EC 2.7.11.25]
- MAPK8 (128968118): mitogen-activated protein kinase 8/9/10 (c-Jun N-terminal kinase) [K04440; EC 2.7.11.24]
- MAPK9 (128973042): mitogen-activated protein kinase 8/9/10 (c-Jun N-terminal kinase) [K04440; EC 2.7.11.24]
- MAPK10 (128975485): mitogen-activated protein kinase 8/9/10 (c-Jun N-terminal kinase) [K04440; EC 2.7.11.24]
- MAPK14 (128978007): p38 MAP kinase [K04441; EC 2.7.11.24]
- MAPK13 (128978008): p38 MAP kinase [K04441; EC 2.7.11.24]
- MAPK12 (128980824): p38 MAP kinase [K04441; EC 2.7.11.24]
- MAPK11 (128981209): p38 MAP kinase [K04441; EC 2.7.11.24]
- JUN (128979983): transcription factor AP-1 [K04448]
- CHUK (128980274): inhibitor of nuclear factor kappa-B kinase subunit alpha [K04467; EC 2.7.11.10]
- RHOA (128971817): Ras homolog gene family, member A [K04513]
- 128980144: interleukin 1 beta [K04519]
- BCL2L1 (128975205): Bcl-2-like 1 (apoptosis regulator Bcl-X) [K04570]
- XIAP (128972477): E3 ubiquitin-protein ligase XIAP [K04725; EC 2.3.2.27]
- MYD88 (128973718): myeloid differentiation primary response protein MyD88 [K04729]
- IRAK4 (128981154): interleukin-1 receptor-associated kinase 4 [K04733; EC 2.7.11.1]
- NFKBIA (128981397): NF-kappa-B inhibitor alpha [K04734]
- ITPR1 (128971856): inositol 1,4,5-triphosphate receptor type 1 [K04958]
- ITPR2 (128971178): inositol 1,4,5-triphosphate receptor type 2 [K04959]
- TRPM7 (128971953): transient receptor potential cation channel subfamily M member 7 [K04982; EC 2.7.11.1]
- IL6 (128969858): interleukin 6 [K05405]
- TBK1 (128980944): TANK-binding kinase 1 [K05410; EC 2.7.11.10]
- IL18 (128977925): interleukin 18 [K05482]
- PLCB1 (128969111): phosphatidylinositol phospholipase C, beta [K05858; EC 3.1.4.11]
- PLCB4 (128969134): phosphatidylinositol phospholipase C, beta [K05858; EC 3.1.4.11]
- PLCB2 (128974071): phosphatidylinositol phospholipase C, beta [K05858; EC 3.1.4.11]
- VDAC1 (128973186): voltage-dependent anion channel protein 1 [K05862]
- MFN2 (128977474): mitofusin 2 [K06030; EC 3.6.5.-]
- PRKCD (128971937): novel protein kinase C delta type [K06068; EC 2.7.11.13]
- YWHAE (128977036): 14-3-3 protein epsilon [K06630]
- IKBKB (128978726): inhibitor of nuclear factor kappa-B kinase subunit beta [K07209; EC 2.7.11.10]
- 128973389: cytochrome b-245, alpha polypeptide [K08009]
- ATG5 (128975996): autophagy-related protein 5 [K08339]
- GABARAPL1 (128971353): GABA(A) receptor-associated protein [K08341]
- GABARAPL2 (128973344): GABA(A) receptor-associated protein [K08341]
- NOD1 (128969945): nucleotide-binding oligomerization domain-containing protein 1 [K08727]
- RIPK2 (128970365): receptor-interacting serine/threonine-protein kinase 2 [K08846; EC 2.7.11.1]
- TRAF5 (128980622): TNF receptor-associated factor 5 [K09849]
- MAP1LC3B (128973294): microtubule-associated protein 1 light chain [K10435]
- MAP1LC3A (128980583): microtubule-associated protein 1 light chain [K10435]
- JAK1 (128969499): Janus kinase 1 [K11217; EC 2.7.10.2]
- STAT1 (128967254): signal transducer and activator of transcription 1 [K11220]
- TNFAIP3 (128976351): tumor necrosis factor, alpha-induced protein 3 [K11859; EC 3.4.19.12]
- BRCC3 (128972483): BRCA1/BRCA2-containing complex subunit 3 [K11864; EC 3.4.19.-]
- 128976915: C-C motif chemokine 5 [K12499]
- TANK (128967286): TRAF family member-associated NF-kappa-B activator [K12650]
- NLRX1 (128977874): NLR family member X1 [K12653]
- TAB3 (128969729): TAK1-binding protein 3 [K12793]
- CARD9 (128976302): caspase recruitment domain-containing protein 9 [K12794]
- SUGT1 (128967429): suppressor of G2 allele of SKP1 [K12795]
- PSTPIP1 (128972264): proline-serine-threonine phosphatase interacting protein 1 [K12804]
- CAMP (128973740): cathelicidin antimicrobial peptide [K13916]
- VDAC2 (128968190): voltage-dependent anion channel protein 2 [K15040]
- VDAC3 (128978747): voltage-dependent anion channel protein 3 [K15041]
- BIRC2 (128980835): baculoviral IAP repeat-containing protein 2/3 [K16060]
- DNM1L (128971461): dynamin 1-like protein [K17065; EC 3.6.5.5]
- DHX33 (128977047): ATP-dependent RNA helicase DHX33 [K17820; EC 5.6.2.6]
- ATG16L1 (128970922): autophagy-related protein 16-1 [K17890]
- MCU (128967889): calcium uniporter protein, mitochondrial [K20858]
- NEK7 (128969430): serine/threonine-protein kinase Nek7 [K20876; EC 2.7.11.34]
- MFN1 (128970955): mitofusin 1 [K21356; EC 3.6.5.-]
- CYBB (128969207): NADPH oxidase 2 [K21421; EC 1.-.-.-]
- PKN2 (128969196): serine/threonine-protein kinase N2 [K23691; EC 2.7.11.13]
